Organism: Capsella rubella
Source: PlantRegMap
Method: promoter motif matches that lie in conserved elements or pass the FunTFBS conservation filter

Targets with a functional binding site (FunTFBS) (30):
Carubv10014295m.g, Carubv10016802m.g, Carubv10009742m.g, Carubv10001917m.g, Carubv10014614m.g, Carubv10005058m.g, Carubv10009681m.g, Carubv10026460m.g, Carubv10013531m.g, Carubv10001887m.g, Carubv10023875m.g, Carubv10020807m.g, Carubv10001472m.g, Carubv10015817m.g, Carubv10026867m.g, Carubv10008329m.g, Carubv10012404m.g, Carubv10018435m.g, Carubv10024043m.g, Carubv10011284m.g, Carubv10026307m.g, Carubv10011086m.g, Carubv10026301m.g, Carubv10027182m.g, Carubv10014033m.g,
Carubv10012132m.g, Carubv10011517m.g, Carubv10020678m.g, Carubv10012012m.g, Carubv10019936m.g

Targets with a motif in a conserved element (60):
Carubv10002483m.g Carubv10003450m.g Carubv10004115m.g Carubv10004383m.g Carubv10004538m.g Carubv10004973m.g Carubv10005012m.g Carubv10005194m.g Carubv10005917m.g Carubv10006097m.g Carubv10007338m.g Carubv10007488m.g Carubv10008231m.g Carubv10008742m.g Carubv10009855m.g Carubv10009893m.g Carubv10009932m.g Carubv10010234m.g Carubv10010876m.g Carubv10010922m.g Carubv10011076m.g Carubv10011579m.g Carubv10011827m.g Carubv10011884m.g Carubv10011890m.g
Carubv10012573m.g Carubv10012723m.g Carubv10012874m.g Carubv10013204m.g Carubv10013635m.g Carubv10014278m.g Carubv10014357m.g Carubv10014499m.g Carubv10014516m.g Carubv10014674m.g Carubv10015423m.g Carubv10015467m.g Carubv10015517m.g Carubv10019743m.g Carubv10020425m.g Carubv10020700m.g Carubv10021388m.g Carubv10021953m.g Carubv10022373m.g Carubv10022575m.g Carubv10022991m.g Carubv10023197m.g Carubv10023272m.g Carubv10023433m.g Carubv10023694m.g
Carubv10024787m.g Carubv10024925m.g Carubv10025513m.g Carubv10025972m.g Carubv10026072m.g Carubv10026251m.g Carubv10026784m.g Carubv10027129m.g Carubv10027361m.g Carubv10028331m.g

Regulon: Carubv10017769m.g targets
